Organism: Vibrio inusitatus NBRC 102082. Proteins placed by automatic annotation (unreviewed entries).

Member: UDP-glucose 4-epimerase (EC 5.1.3.2). Genes: VIN01S_11930 (A0A4Y3HTB4)
  UDP-alpha-D-glucose = UDP-alpha-D-galactose [RHEA:22168]

Pathway: galactose metabolism (carbohydrate metabolism) in Vibrio inusitatus NBRC 102082.
